Cysteine and methionine metabolism - Ichthyobacterium seriolicida
KEGG pathway ise00270
Organism: Ichthyobacterium seriolicida (Prokaryotes > Bacteria > Bacteroidota > Ichthyobacterium)
Projected from a reference pathway through KEGG orthologs, so not all of it need apply to this organism.
Class: Metabolism > Amino acid metabolism

Cysteine and methionine are sulfur-containing amino acids. Cysteine is synthesized from serine through different pathways in different organism groups. In bacteria and plants, cysteine is converted from serine (via acetylserine) by transfer of hydrogen sulfide. In animals, methionine-derived homocysteine is used as sulfur source and its condensation product with serine (cystathionine) is converted to cysteine. Cysteine is metabolized to pyruvate in multiple routes. Methionine is an essential amino acid, which animals cannot synthesize. In bacteria and plants, methionine is synthesized from aspartate. S-Adenosylmethionine (SAM), synthesized from methionine and ATP, is a methyl group donor in many important transfer reactions including DNA methylation for regulation of gene expression. SAM may also be used to regenerate methionine in the methionine salvage pathway.

[Methionine degradation (module M00035, partly present)]
Step 1: L-Methionine => S-Adenosyl-L-methionine. Orthophosphate + Diphosphate + S-Adenosyl-L-methionine <=> ATP + L-Methionine + H2O (R00177, EC 2.5.1.6). Catalysed by S-adenosylmethionine synthetase: JBKA6_0387.
Step 2: S-Adenosyl-L-methionine => S-Adenosyl-L-homocysteine. S-Adenosyl-L-methionine + DNA cytosine <=> S-Adenosyl-L-homocysteine + 5-Methylcytosine in DNA (R04858, EC 2.1.1.37). Catalysed by DNA (cytosine-5)-methyltransferase 1: JBKA6_0372.
Step 3: S-Adenosyl-L-homocysteine => L-Homocysteine. S-Adenosyl-L-homocysteine + H2O <=> Adenosine + L-Homocysteine (R00192, EC 3.13.2.1). Catalysed by adenosylhomocysteinase: JBKA6_0240.
Step 4: L-Serine + L-Homocysteine => L-Cystathionine. Reaction R01290. No gene is listed for this step.

[Further reactions]
* 4-Phospho-L-aspartate => L-Aspartate 4-semialdehyde. L-Aspartate 4-semialdehyde + Orthophosphate + NADP+ <=> 4-Phospho-L-aspartate + NADPH + H+ (R02291, EC 1.2.1.11). Catalysed by aspartate-semialdehyde dehydrogenase: JBKA6_1208.
* L-Homocysteine => L-Methionine. 5-Methyltetrahydrofolate + L-Homocysteine <=> Tetrahydrofolate + L-Methionine (R00946, EC 2.1.1.13). Catalysed by 5-methyltetrahydrofolate--homocysteine methyltransferase: JBKA6_1101, JBKA6_1102.
* 2-Oxobutanoate <=> (S)-2-Aminobutanoate. (S)-2-Aminobutanoate + 2-Oxoglutarate <=> 2-Oxobutanoate + L-Glutamate (R10991, EC 2.6.1.42). Catalysed by branched-chain amino acid aminotransferase: JBKA6_0023, JBKA6_1035.
* 3-Sulfino-L-alanine => 3-Sulfinylpyruvate. 3-Sulfino-L-alanine + 2-Oxoglutarate <=> 3-Sulfinylpyruvate + L-Glutamate (R02619, EC 2.6.1.1). Catalysed by aspartate aminotransferase: JBKA6_0474.
* L-Cysteine <=> Mercaptopyruvate. L-Cysteine + 2-Oxoglutarate <=> Mercaptopyruvate + Glutamate (R00896, EC 2.6.1.1). Catalysed by aspartate aminotransferase: JBKA6_0474.
* L-Cysteate <=> 3-Sulfopyruvate. L-Cysteate + 2-Oxoglutarate <=> 3-Sulfopyruvate + L-Glutamate (R02433, EC 2.6.1.1). Catalysed by aspartate aminotransferase: JBKA6_0474.
* O-Phospho-L-serine <=> 3-Phosphonooxypyruvate. O-Phospho-L-serine + 2-Oxoglutarate <=> 3-Phosphonooxypyruvate + L-Glutamate (R04173, EC 2.6.1.52). Catalysed by phosphoserine aminotransferase: JBKA6_1228.
* 3-Phosphonooxypyruvate <=> 3-Phospho-D-glycerate. 3-Phospho-D-glycerate + NAD+ <=> 3-Phosphonooxypyruvate + NADH + H+ (R01513, EC 1.1.1.95). Catalysed by D-3-phosphoglycerate dehydrogenase / 2-oxoglutarate reductase: JBKA6_0083, JBKA6_1227.
* (2R)-3-Sulfolactate <=> 3-Sulfopyruvate. (2R)-3-Sulfolactate + NAD+ <=> 3-Sulfopyruvate + NADH + H+ (R07136, EC 1.1.1.37). Catalysed by malate dehydrogenase: JBKA6_0939.

[Compounds on the reference map, across all species]
S-Adenosyl-L-methionine; S-Adenosyl-L-homocysteine; Pyruvate; L-Alanine; L-Aspartate; Glutathione; Sulfate; L-Serine; L-Methionine; Sulfite; L-Cysteine; 2-Oxobutanoate; L-Homocysteine; 5'-Methylthioadenosine; 3-Phospho-D-glycerate; L-Homoserine; Hydrogen sulfide; Methanethiol; L-Aspartate 4-semialdehyde; L-Cystine; L-Cysteate; 3-Sulfino-L-alanine; D-Cysteine; Mercaptopyruvate; O-Acetyl-L-serine; O-Phospho-L-serine; O-Acetyl-L-homoserine; O-Phospho-L-homoserine; O-Succinyl-L-homoserine; S-Adenosylmethioninamine; 4-Methylthio-2-oxobutanoic acid; 1-Aminocyclopropane-1-carboxylate; L-Homocystine; Thiocysteine; Dehydroalanine; L-Cystathionine; (S)-2-Aminobutanoate; L-Methionine S-oxide; 4-Phospho-L-aspartate; 5-Methylthio-D-ribose; N-Formylmethionine; 3-Phosphonooxypyruvate; S-Inosyl-L-homocysteine; S-Ribosyl-L-homocysteine; S-Methyl-5-thio-D-ribose 1-phosphate; S-Methyl-5-thio-D-ribulose 1-phosphate; Nicotianamine; Aminoacyl-L-methionine; S-Glutathionyl-L-cysteine; 3-Sulfinylpyruvate; 3-Sulfopyruvate; 3-Mercaptolactate; S-Sulfo-L-cysteine; Ethylene; 3-(Methylthio)propanoate; Sulfur dioxide; 1-Deoxy-D-xylulose 5-phosphate; HSO3-; (S)-3-Sulfolactate; (2R)-3-Sulfolactate; 1,2-Dihydroxy-5-(methylthio)pent-1-en-3-one; 2,3-Diketo-5-methylthiopentyl-1-phosphate; 2-Hydroxy-3-keto-5-methylthiopentenyl-1-phosphate; N-Acyl-L-homoserine lactone; 5'-S-Methyl-5'-thioinosine; gamma-L-Glutamyl-L-2-aminobutyrate; Ophthalmate; S-Methyl-1-thio-D-xylulose 5-phosphate

[Related pathways]
* Glycolysis / Gluconeogenesis; Alanine, aspartate and glutamate metabolism; Glycine, serine and threonine metabolism; Valine, leucine and isoleucine biosynthesis; Taurine and hypotaurine metabolism; Glutathione metabolism; Pyruvate metabolism; Propanoate metabolism; Pantothenate and CoA biosynthesis; Terpenoid backbone biosynthesis
